L-threonine biosynthesis in Pseudomonas bharatica CSV86

Class: Amino-acid biosynthesis. Proteins placed by automatic annotation (unreviewed entries).

Sub-pathway: L-threonine from L-aspartate
Step 1 of 5: aspartate kinase (EC 2.7.2.4). Genes: CSV86_017100 (L1M1I8)
  L-aspartate + ATP = 4-phospho-L-aspartate + ADP [RHEA:23776]
Step 2 of 5: aspartate-semialdehyde dehydrogenase (EC 1.2.1.11). Genes: asd (CSV86_004190, L1LX45)
  L-aspartate 4-semialdehyde + phosphate + NADP(+) = 4-phospho-L-aspartate + NADPH + H(+) [RHEA:24284]
Step 3 of 5: homoserine dehydrogenase (EC 1.1.1.3). Genes: CSV86_019660 (L1LWC3)
  L-homoserine + NAD(+) = L-aspartate 4-semialdehyde + NADH + H(+) [RHEA:15757]
Step 4 of 5: homoserine kinase (EC 2.7.1.39). Genes: thrB (CSV86_026100, L1LXR1)
  L-homoserine + ATP = O-phospho-L-homoserine + ADP + H(+) [RHEA:13985]
Step 5 of 5: threonine synthase (EC 4.2.3.1). Genes: CSV86_019655 (L1LWJ4)
  O-phospho-L-homoserine + H2O = L-threonine + phosphate [RHEA:10840]
